Organism: Phragmitibacter flavus. Proteins placed by automatic annotation (unreviewed entries).

Member: 6-carboxytetrahydropterin synthase (EC 4.1.2.50). Genes: queD (FEM03_16270, A0A5R8KC46)
  7,8-dihydroneopterin 3'-triphosphate + H2O = 6-carboxy-5,6,7,8-tetrahydropterin + triphosphate + acetaldehyde + 2 H(+) [RHEA:27966]
Member: 7-carboxy-7-deazaguanine synthase (EC 4.3.99.3). Genes: queE (FEM03_13170, A0A5R8KDL6)
  6-carboxy-5,6,7,8-tetrahydropterin + H(+) = 7-carboxy-7-carbaguanine + NH4(+) [RHEA:27974]
Member: 7-cyano-7-deazaguanine synthase (EC 6.3.4.20). Genes: queC (FEM03_06640, A0A5R8KHQ2)
  7-carboxy-7-carbaguanine + NH4(+) + 2 ATP = 7-cyano-7-carbaguanine + 2 AMP + 2 diphosphate + 2 H(+) [RHEA:27982]

Pathway: 7-cyano-7-deazaguanine biosynthesis (purine metabolism) in Phragmitibacter flavus.
